Triacylglycerol biosynthesis in Nocardia huaxiensis

Class: Glycerolipid metabolism. Proteins placed by automatic annotation (unreviewed entries).

Member: diacylglycerol O-acyltransferase (EC 2.3.1.20). Genes: H0264_19695 (A0A7D6V574), H0264_35190 (A0A7D6V8P9), H0264_24810 (A0A7D6VB18), H0264_15185 (A0A7D6VFP8), H0264_12405 (A0A7D6ZDI6), H0264_05095 (A0A7D6ZKE0)
  an acyl-CoA + a 1,2-diacyl-sn-glycerol = a triacyl-sn-glycerol + CoA [RHEA:10868]
